Coenzyme F420 biosynthesis in Isoptericola variabilis 225

Class: Cofactor biosynthesis. Proteins placed by automatic annotation (unreviewed entries).

Member: phosphoenolpyruvate guanylyltransferase (EC 2.7.7.105). Genes: fbiD (Isova_2672, F6FU04)
  phosphoenolpyruvate + GTP + H(+) = enolpyruvoyl-2-diphospho-5'-guanosine + diphosphate [RHEA:30519]
